# Lce3a
Organism: Mus musculus (translated from human by orthology)
Evidence: text mining, prediction, high-throughput screens or automatic expansion of pathway diagrams; not curated as such by hand
Identifier: Q497I5

Text-mined or predicted regulation:
1. Transcription factors without a cited paper, each regulates transcription of Lce3a: Ctcf, E2f1, Egr1, Sox2, Tal1 [PAZAR, DoRothEA confidence D]; Ep300, Spi1 [ENCODE-distal]